# Biosynthesis of various other secondary metabolites - Pandoraea pulmonicola
KEGG pathway ppul00997
Organism: Pandoraea pulmonicola (Prokaryotes > Bacteria > Betaproteobacteria > Pandoraea)
The steps and any description are KEGG's general ones. This genome's genes are matched to them by orthology.
Class: Metabolism > Biosynthesis of other secondary metabolites

[Reactions]
  N6-Hydroxy-L-lysine => N6-Acetyl-N6-hydroxy-L-lysine. Acetyl-CoA + N6-Hydroxy-L-lysine <=> CoA + N6-Acetyl-N6-hydroxy-L-lysine (R03168, EC 2.3.1.102). Catalysed by acetyl CoA:N6-hydroxylysine acetyl transferase: RO07_24040.
  O-Phospho-L-serine => N-[(2S)-2-Amino-2-carboxyethyl]-L-glutamate. O-Phospho-L-serine + L-Glutamate <=> N-[(2S)-2-Amino-2-carboxyethyl]-L-glutamate + Orthophosphate (R11705, EC 2.5.1.140). Catalysed by N-(2-amino-2-carboxyethyl)-L-glutamate synthase: RO07_10960.
